Chloroalkane and chloroalkene degradation in Streptomyces sudanensis
Subsystem of 436397.5 (emmamglass/ProbioticsAndWomensHealth), a genome-scale metabolic model of Streptomyces sudanensis. It holds 7 reactions and 12 genes.
The model file names no subsystems; reactions are grouped by the subsystem or pathway that their identifiers have in BiGG, VMH, KEGG or MetaCyc, so a group may be only a fragment of its pathway.
The model names genes by KEGG entries, such as srn:A4G23_03090. These are probably homologs, not this organism's own genes.

1. Chloroacetaldehyde:NAD+ oxidoreductase (rxn03598_c), EC 1.2.1.-, 1.2.1.3
   2-Chloroethanal + H2O + NAD ⇌ Chloroacetic acid + NADH + 2 H+  (cytosol)
   Genes: srn:A4G23_03090 or myn:MyAD_13535 or sma:SAVERM_2579 or nml:Namu_1348 or srn:A4G23_03586 or srn:A4G23_00950

2. cis-1,3-Dichloropropene chlorohydrolase (rxn03669_c), EC 3.8.1.5
   cis-1,3-Dichloropropene + H2O ⇌ H+ + Cl- + cis-3-Chloro-2-propene-1-ol  (cytosol)
   Genes: axe:P40_10855

3. 1,2-Dichloroethane halidohydrolase (rxn03596_c), EC 3.8.1.5
   Dutch liquid + H2O ⇌ 2-Chloroethanol + H+ + Cl-  (cytosol)
   Genes: axe:P40_10855

4. trans-1,3-Dichloropropene chlorohydrolase (rxn03668_c), EC 3.8.1.5
   trans-1,3-Dichloropropene + H2O ⇌ trans-3-Chloro-2-propene-1-ol + H+ + Cl-  (cytosol)
   Genes: axe:P40_10855

5. cis-3-Chloro-2-propene-1-ol:NAD+ oxidoreductase (rxn14089_c), EC 1.1.1.1
   cis-3-Chloro-2-propene-1-ol + NAD ⇌ NADH + H+ + cis-3-Chloroallyl aldehyde  (cytosol)
   Genes: cthd:CDO33_11240 or kre:GWK63_07825 or msm:MSMEG_6616

6. rxn06890 (rxn06890_c), EC 1.2.1.3
   cis-3-Chloroallyl aldehyde + H2O → cis-3-Chloroacrylic acid + 3 H+  (cytosol)
   Genes: srn:A4G23_03090 or myn:MyAD_13535 or sma:SAVERM_2579 or nml:Namu_1348 or srn:A4G23_03586 or srn:A4G23_00950

7. Reduced Ferredoxin:Acetylene Oxidoreductase (Atp-Hydrolysing) (rxn06926_c), EC 1.18.6.1
   Ethyne + H2O + ATP + H+ + Reducedferredoxin ⇌ Ethylene + ADP + Phosphate + Oxidizedferredoxin  (cytosol)
   Genes: tid:Thein_1049 or mig:Metig_1207